Organism: Halosimplex pelagicum. Proteins placed by automatic annotation (unreviewed entries).

Sub-pathway: L-threonine from L-aspartate
Step 1 of 5: aspartate kinase (EC 2.7.2.4). Genes: HZS54_02390 (A0A7D5T9E5)
  L-aspartate + ATP = 4-phospho-L-aspartate + ADP [RHEA:23776]
Step 4 of 5: homoserine kinase (EC 2.7.1.39). Genes: thrB (HZS54_17215, A0A7D5PAV4)
  L-homoserine + ATP = O-phospho-L-homoserine + ADP + H(+) [RHEA:13985]
Step 5 of 5: threonine synthase (EC 4.2.3.1). Genes: thrC (HZS54_18545, A0A7D5P8L3)
  O-phospho-L-homoserine + H2O = L-threonine + phosphate [RHEA:10840]

Not placed at a step:
Other members. Genes: HZS54_14890 (A0A7D5TCB9), HZS54_03280 (A0A7D5TSN1)

Pathway: L-threonine biosynthesis (amino-acid biosynthesis) in Halosimplex pelagicum.
